# Solute transport > primary active transport > V-type ATPase complex

Organism: Actinidia chinensis
Source: MapMan bin assignment (PLAZA 5.0)

Solute transport > primary active transport > V-type ATPase complex > membrane V0 subcomplex (22):
- Actinidia14629
- Actinidia29468
- Actinidia15393
- Actinidia34797
- Actinidia03467
- Actinidia26700
- Actinidia38882
- Actinidia15699
- Actinidia03762
- Actinidia22500
- Actinidia20473
- Actinidia13267
- Actinidia31008
- Actinidia35374
- Actinidia27866
- Actinidia27856
- Actinidia29469
- Actinidia00818
- Actinidia37977
- Actinidia00113
- Actinidia02236
- Actinidia08372

Solute transport > primary active transport > V-type ATPase complex > peripheral V1 subcomplex (32):
- Actinidia01406
- Actinidia03060
- Actinidia04661
- Actinidia07106
- Actinidia07920
- Actinidia07921
- Actinidia08412
- Actinidia08900
- Actinidia11488
- Actinidia12827
- Actinidia13087
- Actinidia18043
- Actinidia18318
- Actinidia19977
- Actinidia20524
- Actinidia21151
- Actinidia21474
- Actinidia21886
- Actinidia22708
- Actinidia23021
- Actinidia24932
- Actinidia25536
- Actinidia27345
- Actinidia27523
- Actinidia28592
- Actinidia30711
- Actinidia31263
- Actinidia35911
- Actinidia36835
- Actinidia38277
- Actinidia38807
- Actinidia38808

Solute transport > primary active transport > V-type ATPase complex > assembly factor (VMA21) (1):
Actinidia22429

Identifier: 24.1.1
Parent bin: Solute transport > primary active transport
Child terms with annotated genes: Solute transport > primary active transport > V-type ATPase complex > membrane V0 subcomplex (22); Solute transport > primary active transport > V-type ATPase complex > peripheral V1 subcomplex (32); Solute transport > primary active transport > V-type ATPase complex > assembly factor (VMA21) (1)
